Pathway: Base excision repair - Brucella suis 1330
KEGG pathway bms03410
Organism: Brucella suis 1330 (Prokaryotes > Bacteria > Alphaproteobacteria > Brucella)
Genes are placed on KEGG's reference pathway by orthology. The organism may not use every step.
Class: Genetic Information Processing > Replication and repair

## Genes
- nth (BR0166): endonuclease III [K10773; EC 3.2.2.-, 4.2.99.18]
- mutY (BR0493): A/G-specific adenine glycosylase [K03575; EC 3.2.2.31]
- mutM (BR2183): formamidopyrimidine-DNA glycosylase [K10563; EC 3.2.2.23, 4.2.99.18]
- BR1646: base-excision DNA repair protein [K01247; EC 3.2.2.21]
- tag (BRA0185): DNA-3-methyladenine glycosidase I [K01246; EC 3.2.2.20]
- BR0620: phage SPO1 DNA polymerase-related protein [K21929; EC 3.2.2.27]
- BR0648: phage SPO1 DNA polymerase-related protein [K21929; EC 3.2.2.27]
- xth-1 (BR0873): exodeoxyribonuclease III [K01142; EC 3.1.11.2]
- xth-2 (BR2004): exodeoxyribonuclease III [K01142; EC 3.1.11.2]
- polA (BR0123): DNA polymerase I [K02335; EC 2.7.7.7]
- recJ (BR1270): single-stranded-DNA-specific exonuclease RecJ [K07462; EC 3.1.-.-]
- ligA (BR1420): DNA ligase, NAD-dependent [K01972; EC 6.5.1.2]
